# Thiamine metabolism - Kinneretia aquatilis
KEGG pathway paqa00730
Organism: Kinneretia aquatilis (Prokaryotes > Bacteria > Betaproteobacteria > Roseateles)
Projected from a reference pathway through KEGG orthologs, so not all of it need apply to this organism.
Class: Metabolism > Metabolism of cofactors and vitamins

Thiamine biosynthesis, prokaryotes, AIR (+ DXP/glycine) => TMP/TPP (module M00895, partly present)
Step 1: Sulfur-carrier protein => Adenylyl-[sulfur-carrier protein]. Reaction R07459. No gene is listed for this step.
Step 2: Adenylyl-[sulfur-carrier protein] => Thiocarboxy-[sulfur-carrier protein]. Reaction R07461. No gene is listed for this step.
Step 3: New starting compound: Glycine => Iminoglycine. Glycine + Oxygen <=> Iminoglycine + Hydrogen peroxide (R07463, EC 1.4.3.19). Catalysed by glycine oxidase: K9V56_004620.
Step 4: 1-Deoxy-D-xylulose 5-phosphate + Iminoglycine + Thiocarboxy-[sulfur-carrier protein] => 2-[(2R,5Z)-2-Carboxy-4-methylthiazol-5(2H)-ylidene]ethyl phosphate. 1-Deoxy-D-xylulose 5-phosphate + Iminoglycine + Thiocarboxy-[sulfur-carrier protein] <=> 2-[(2R,5Z)-2-Carboxy-4-methylthiazol-5(2H)-ylidene]ethyl phosphate + Sulfur-carrier protein + 2 H2O (R10247, EC 2.8.1.10). Catalysed by thiazole synthase: K9V56_004610.
Step 5: 2-[(2R,5Z)-2-Carboxy-4-methylthiazol-5(2H)-ylidene]ethyl phosphate => 2-(2-Carboxy-4-methylthiazol-5-yl)ethyl phosphate. Reaction R09977. No gene is listed for this step.
Step 6: New starting compound: Aminoimidazole ribotide => 4-Amino-2-methyl-5-(phosphooxymethyl)pyrimidine. Aminoimidazole ribotide + S-Adenosyl-L-methionine <=> 4-Amino-2-methyl-5-(phosphooxymethyl)pyrimidine + 5'-Deoxyadenosine + L-Methionine + Formate + CO (R03472, EC 4.1.99.17). Catalysed by phosphomethylpyrimidine synthase: thiC (K9V56_004625).
Step 7: 4-Amino-2-methyl-5-(phosphooxymethyl)pyrimidine => 4-Amino-5-hydroxymethyl-2-methylpyrimidine diphosphate. ATP + 4-Amino-2-methyl-5-(phosphooxymethyl)pyrimidine <=> ADP + 4-Amino-5-hydroxymethyl-2-methylpyrimidine diphosphate (R04509, EC 2.7.4.7). Catalysed by hydroxymethylpyrimidine/phosphomethylpyrimidine kinase: K9V56_017385; hydroxymethylpyrimidine kinase / phosphomethylpyrimidine kinase / thiamine-phosphate diphosphorylase: K9V56_004605.
Step 8: 4-Amino-5-hydroxymethyl-2-methylpyrimidine diphosphate + 2-(2-Carboxy-4-methylthiazol-5-yl)ethyl phosphate => Thiamin monophosphate. 4-Amino-5-hydroxymethyl-2-methylpyrimidine diphosphate + 2-(2-Carboxy-4-methylthiazol-5-yl)ethyl phosphate <=> Thiamin monophosphate + Diphosphate + CO2 (R10712, EC 2.5.1.3). Catalysed by hydroxymethylpyrimidine kinase / phosphomethylpyrimidine kinase / thiamine-phosphate diphosphorylase: K9V56_004605.
Step 9: Thiamin monophosphate => Thiamin diphosphate. ATP + Thiamin monophosphate <=> ADP + Thiamin diphosphate (R00617, EC 2.7.4.16). Catalysed by thiamine-monophosphate kinase: thiL (K9V56_021400).

Thiamine salvage pathway, HMP/HET => TMP (module M00899, partly present)
Step 1: 5-(2-Hydroxyethyl)-4-methylthiazole => 4-Methyl-5-(2-phosphooxyethyl)thiazole. Reaction R04448. No gene is listed for this step.
Step 2: New starting compound: 4-Amino-5-hydroxymethyl-2-methylpyrimidine => 4-Amino-2-methyl-5-(phosphooxymethyl)pyrimidine. ATP + 4-Amino-5-hydroxymethyl-2-methylpyrimidine <=> ADP + 4-Amino-2-methyl-5-(phosphooxymethyl)pyrimidine (R03471, EC 2.7.1.49). Catalysed by hydroxymethylpyrimidine/phosphomethylpyrimidine kinase: K9V56_017385; hydroxymethylpyrimidine kinase / phosphomethylpyrimidine kinase / thiamine-phosphate diphosphorylase: K9V56_004605.
Step 3: 4-Amino-2-methyl-5-(phosphooxymethyl)pyrimidine => 4-Amino-5-hydroxymethyl-2-methylpyrimidine diphosphate. Reaction R04509 (K9V56_017385, K9V56_004605), as in step 7 of module M00895.
Step 4: 4-Amino-5-hydroxymethyl-2-methylpyrimidine diphosphate + 4-Methyl-5-(2-phosphooxyethyl)thiazole => Thiamin monophosphate. 4-Amino-5-hydroxymethyl-2-methylpyrimidine diphosphate + 4-Methyl-5-(2-phosphooxyethyl)thiazole <=> Diphosphate + Thiamin monophosphate (R03223, EC 2.5.1.3). Catalysed by hydroxymethylpyrimidine kinase / phosphomethylpyrimidine kinase / thiamine-phosphate diphosphorylase: K9V56_004605.

Further reactions
  Thiamin monophosphate => Thiamine. Thiamin monophosphate + H2O <=> Thiamine + Orthophosphate (R02135, EC 3.1.3.100). Catalysed by ribosome biogenesis GTPase / thiamine phosphate phosphatase: rsgA (K9V56_013630), rsgA (K9V56_016305).
  Thiamin diphosphate => Thiamin monophosphate. Thiamin diphosphate + H2O <=> Thiamin monophosphate + Orthophosphate (R00615, EC 3.6.1.-). Catalysed by ribosome biogenesis GTPase / thiamine phosphate phosphatase: rsgA.
  Thiamin diphosphate => Thiamin triphosphate. Thiamin diphosphate + ADP <=> Thiamin triphosphate + AMP (R11319, EC 2.7.4.3). Catalysed by adenylate kinase: adk (K9V56_014450).
  D-Glyceraldehyde 3-phosphate + Pyruvate => 1-Deoxy-D-xylulose 5-phosphate. Pyruvate + D-Glyceraldehyde 3-phosphate <=> 1-Deoxy-D-xylulose 5-phosphate + CO2 (R05636, EC 2.2.1.7). Catalysed by 1-deoxy-D-xylulose-5-phosphate synthase: dxs (K9V56_006965).
  [Enzyme]-cysteine + L-Cysteine => [Enzyme]-S-sulfanylcysteine. [Enzyme]-cysteine + L-Cysteine <=> [Enzyme]-S-sulfanylcysteine + L-Alanine (R07460, EC 2.8.1.7). Catalysed by cysteine desulfurase: K9V56_012490, K9V56_022805.
